Synthesis of DNA

Organism: Cannabis sativa
Source: Plant Reactome R-CSC-9675868; GO: DNA replication (GO:0006260)

Inferred computationally, by protein orthology, from the curated rice pathway; names of forms and residue numbers follow that pathway's proteins.

Parent pathway: S phase
Sub-pathways:
- DNA replication Initiation (followed by: DNA strand Elongation)
- DNA strand Elongation (followed by: Maturation)
- Maturation

Members (sub-pathways included) (26): FEN1, LOC115697802, LOC115698577, LOC115698878, LOC115713037, LOC115715154, LOC115719043, LOC115719066, LOC115719674, LOC115722943, LOC115725654, LOC133031833, MCM7, evm.TU.01.1289, evm.TU.01.413, evm.TU.02.2427, evm.TU.02.3121, evm.TU.02.465, evm.TU.04.2223, evm.TU.04.2241, evm.TU.04.358, evm.TU.05.1800, evm.TU.07.1273, evm.TU.09.1541, evm.TU.09.1672, novel_gene_1857_5bd9a17a